Organism: Thermoleptolyngbya sichuanensis A183. Proteins placed by automatic annotation (unreviewed entries).

Sub-pathway: AMP from IMP
Step 1 of 2: adenylosuccinate synthase (EC 6.3.4.4). Genes: purA (HPC62_03370, A0A6M8B5J5)
  IMP + L-aspartate + GTP = N(6)-(1,2-dicarboxyethyl)-AMP + GDP + phosphate + 2 H(+) [RHEA:15753]
Step 2 of 2: adenylosuccinate lyase (EC 4.3.2.2). Genes: HPC62_11260 (A0A6M8BEG7)
  (2S)-2-[5-amino-1-(5-phospho-beta-D-ribosyl)imidazole-4-carboxamido]succinate = 5-amino-1-(5-phospho-beta-D-ribosyl)imidazole-4-carboxamide + fumarate [RHEA:23920]
  N(6)-(1,2-dicarboxyethyl)-AMP = fumarate + AMP [RHEA:16853]

Pathway: AMP biosynthesis via de novo pathway (purine metabolism) in Thermoleptolyngbya sichuanensis A183.
